# Alanine, aspartate and glutamate metabolism - Bacteroides mucinivorans CG01
KEGG pathway bmuc00250
Organism: Bacteroides mucinivorans CG01
Genes are placed on KEGG's reference pathway by orthology. The organism may not use every step.
Only part of this genome's gene assignments is listed here.
Class: Metabolism > Amino acid metabolism

Reactions
L-Glutamine => Ammonia + L-Glutamate. L-Glutamine + H2O <=> L-Glutamate + Ammonia (R00256, EC 3.5.1.2). Catalysed by glutaminase: glsA (VCM39_19425).
L-Glutamine => D-Glucosamine 6-phosphate. L-Glutamine + D-Fructose 6-phosphate <=> L-Glutamate + D-Glucosamine 6-phosphate (R00768, EC 2.6.1.16). Catalysed by glutamine---fructose-6-phosphate transaminase (isomerizing): glmS (VCM39_12790).
L-Aspartate <=> L-Asparagine. ATP + L-Aspartate + L-Glutamine + H2O <=> AMP + Diphosphate + L-Asparagine + L-Glutamate (R00578, EC 6.3.5.4). Catalysed by asparagine synthase (glutamine-hydrolysing): asnB (VCM39_12805).
N-(L-Arginino)succinate => Fumarate. N-(L-Arginino)succinate <=> Fumarate + L-Arginine (R01086, EC 4.3.2.1). Catalysed by argininosuccinate lyase: argH (VCM39_19745).
